Organism: Variovorax gossypii. Proteins placed by automatic annotation (unreviewed entries).

Sub-pathway: L-histidine from 5-phospho-alpha-D-ribose 1-diphosphate
Step 1 of 9: ATP phosphoribosyltransferase (EC 2.4.2.17). Genes: hisG (EJP69_11085, A0A3S0GWL3)
  1-(5-phospho-beta-D-ribosyl)-ATP + diphosphate = 5-phospho-alpha-D-ribose 1-diphosphate + ATP [RHEA:18473]
Step 2 of 9: phosphoribosyl-ATP diphosphatase (EC 3.6.1.31). Genes: hisE (EJP69_11155, A0A431TMV3)
  1-(5-phospho-beta-D-ribosyl)-ATP + H2O = 1-(5-phospho-beta-D-ribosyl)-5'-AMP + diphosphate + H(+) [RHEA:22828]
Step 3 of 9: phosphoribosyl-AMP cyclohydrolase (EC 3.5.4.19); phosphoribosyl-ATP diphosphatase (EC 3.6.1.31). Genes: hisI (EJP69_11150, A0A3S0IEP7)
  1-(5-phospho-beta-D-ribosyl)-5'-AMP + H2O = 1-(5-phospho-beta-D-ribosyl)-5-[(5-phospho-beta-D-ribosylamino)methylideneamino]imidazole-4-carboxamide [RHEA:20049]
  1-(5-phospho-beta-D-ribosyl)-ATP + H2O = 1-(5-phospho-beta-D-ribosyl)-5'-AMP + diphosphate + H(+) [RHEA:22828]
Step 4 of 9: 1-(5-phosphoribosyl)-5-[(5-phosphoribosylamino)methylideneamino]imidazole-4-carboxamide isomerase (EC 5.3.1.16). Genes: hisA (EJP69_11120, A0A431TML8)
  1-(5-phospho-beta-D-ribosyl)-5-[(5-phospho-beta-D-ribosylamino)methylideneamino]imidazole-4-carboxamide = 5-[(5-phospho-1-deoxy-D-ribulos-1-ylimino)methylamino]-1-(5-phospho-beta-D-ribosyl)imidazole-4-carboxamide [RHEA:15469]
Step 5 of 9: imidazole glycerol-phosphate synthase (EC 4.3.2.10). Genes: hisF (EJP69_11145, A0A3S0JWS9)
  5-[(5-phospho-1-deoxy-D-ribulos-1-ylimino)methylamino]-1-(5-phospho-beta-D-ribosyl)imidazole-4-carboxamide + L-glutamine = D-erythro-1-(imidazol-4-yl)glycerol 3-phosphate + 5-amino-1-(5-phospho-beta-D-ribosyl)imidazole-4-carboxamide + L-glutamate + H(+) [RHEA:24793]
Step 5 of 9: imidazole glycerol-phosphate synthase (EC 4.3.2.10); glutaminase (EC 3.5.1.2). Genes: hisH (EJP69_11115, A0A3S0QAN5)
  5-[(5-phospho-1-deoxy-D-ribulos-1-ylimino)methylamino]-1-(5-phospho-beta-D-ribosyl)imidazole-4-carboxamide + L-glutamine = D-erythro-1-(imidazol-4-yl)glycerol 3-phosphate + 5-amino-1-(5-phospho-beta-D-ribosyl)imidazole-4-carboxamide + L-glutamate + H(+) [RHEA:24793]
  L-glutamine + H2O = L-glutamate + NH4(+) [RHEA:15889]
Step 6 of 9: imidazoleglycerol-phosphate dehydratase (EC 4.2.1.19). Genes: hisB (EJP69_11110, A0A431TMW0)
  D-erythro-1-(imidazol-4-yl)glycerol 3-phosphate = 3-(imidazol-4-yl)-2-oxopropyl phosphate + H2O [RHEA:11040]
Step 7 of 9: histidinol-phosphate transaminase (EC 2.6.1.9). Genes: hisC (EJP69_11105, A0A3S0J6I2), hisC (EJP69_14565, A0A3S0JA33), hisC (EJP69_26810, A0A431TDJ3), hisC (EJP69_13295, A0A431TNJ8)
  L-histidinol phosphate + 2-oxoglutarate = 3-(imidazol-4-yl)-2-oxopropyl phosphate + L-glutamate [RHEA:23744]
Step 8 of 9: histidinol-phosphatase (EC 3.1.3.15). Genes: hisN (EJP69_09650, A0A3S0HES3)
  L-histidinol phosphate + H2O = L-histidinol + phosphate [RHEA:14465]
Step 9 of 9: histidinol dehydrogenase (EC 1.1.1.23). Genes: hisD (EJP69_11090, A0A431TMN2)
  L-histidinol + 2 NAD(+) + H2O = L-histidine + 2 NADH + 3 H(+) [RHEA:20641]

Not placed at a step:
Other members. Genes: hisZ (EJP69_05300, A0A431TT04)

Pathway: L-histidine biosynthesis (amino-acid biosynthesis) in Variovorax gossypii.
